One subsystem of EMBL GEMs Demequina aurantiaca NBRC 106265, a genome-scale metabolic model of Demequina aurantiaca NBRC 106265: 15 reactions and 12 genes.
The model file names no subsystems; reactions are grouped by the subsystem or pathway that their identifiers have in BiGG, VMH, KEGG or MetaCyc, so a group may be only a fragment of its pathway.

1. Acetolactate synthase, EC 2.2.1.6
   H+ + 2 Pyruvate -> (S)-2-Acetolactate + CO2  (cytosol)
   Genes: WP_061965035.1 and WP_061965652.1

2. Ketol-acid reductoisomerase (2,3-dihydroxy-3-methylbutanoate), EC 1.1.1.86
   (R)-2,3-Dihydroxy-3-methylbutanoate + Nicotinamide adenine dinucleotide phosphate <-> (S)-2-Acetolactate + H+ + Nicotinamide adenine dinucleotide phosphate - reduced  (cytosol)
   Genes: WP_061965037.1

3. Dihydroxy-acid dehydratase (2,3-dihydroxy-3-methylbutanoate), EC 4.2.1.9
   (R)-2,3-Dihydroxy-3-methylbutanoate -> 3-Methyl-2-oxobutanoate + H2O  (cytosol)
   Genes: WP_061965031.1

4. 2-isopropylmalate synthase, EC 2.3.3.13
   3-Methyl-2-oxobutanoate + Acetyl-CoA + H2O -> 3-Carboxy-3-hydroxy-4-methylpentanoate + Coenzyme A + H+  (cytosol)
   Genes: WP_061965311.1 or WP_084626752.1

5. 2-isopropylmalate hydratase, EC 4.2.1.33
   2-Isopropylmaleate + H2O <-> 3-Carboxy-3-hydroxy-4-methylpentanoate  (cytosol)
   Genes: WP_061965099.1 and WP_061965101.1

6. Valine transaminase, EC 2.6.1.6
   2-Oxoglutarate + L-Valine <-> 3-Methyl-2-oxobutanoate + L-Glutamate  (cytosol)
   Genes: WP_061965613.1 or WP_084626750.1

7. Isoleucine transaminase, EC 2.6.1.42
   2-Oxoglutarate + L-Isoleucine <-> (S)-3-Methyl-2-oxopentanoate + L-Glutamate  (cytosol)
   Genes: WP_061965613.1 or WP_084626750.1

8. Leucine transaminase, EC 2.6.1.67
   2-Oxoglutarate + L-Leucine <-> 4-Methyl-2-oxopentanoate + L-Glutamate  (cytosol)
   Genes: WP_061965613.1 or WP_084626750.1

9. 3-isopropylmalate dehydrogenase, EC 1.1.1.85
   3-Carboxy-2-hydroxy-4-methylpentanoate + Nicotinamide adenine dinucleotide -> 3-Carboxy-4-methyl-2-oxopentanoate + H+ + Nicotinamide adenine dinucleotide - reduced  (cytosol)
   Genes: WP_061965039.1

10. 2-Oxo-4-methyl-3-carboxypentanoate decarboxylation, EC 1.1.1.85
   3-Carboxy-4-methyl-2-oxopentanoate + H+ -> 4-Methyl-2-oxopentanoate + CO2  (cytosol)
   Genes: none (spontaneous)

11. 3-isopropylmalate dehydratase, EC 4.2.1.33
   3-Carboxy-2-hydroxy-4-methylpentanoate <-> 2-Isopropylmaleate + H2O  (cytosol)
   Genes: WP_061965099.1 and WP_061965101.1

12. L-threonine deaminase, EC 4.3.1.19
   L-Threonine -> 2-Oxobutanoate + Ammonium  (cytosol)
   Genes: WP_061962640.1

13. 2-aceto-2-hydroxybutanoate synthase, EC 2.2.1.6
   2-Oxobutanoate + H+ + Pyruvate -> (S)-2-Aceto-2-hydroxybutanoate + CO2  (cytosol)

14. Ketol-acid reductoisomerase (2-Acetolactate), EC 1.1.1.86
   (S)-2-Aceto-2-hydroxybutanoate + H+ + Nicotinamide adenine dinucleotide phosphate - reduced <-> (R)-2,3-Dihydroxy-3-methylpentanoate + Nicotinamide adenine dinucleotide phosphate  (cytosol)
   Genes: WP_061965037.1

15. Dihydroxy-acid dehydratase (2,3-dihydroxy-3-methylpentanoate), EC 4.2.1.9
   (R)-2,3-Dihydroxy-3-methylpentanoate -> (S)-3-Methyl-2-oxopentanoate + H2O  (cytosol)

Genes: WP_061965035.1, WP_061965652.1, WP_061965031.1, WP_061965613.1, WP_084626750.1, WP_061965039.1, WP_061965099.1, WP_061965101.1, WP_061965311.1, WP_084626752.1, WP_061965037.1, WP_061962640.1

Subsystem: Valine, leucine, and isoleucine metabolism